Anaplerotic Reactions in Collimonas pratensis Ter91
Subsystem of EMBL GEMs Collimonas pratensis Ter91, a genome-scale metabolic model of Collimonas pratensis Ter91. It holds 6 reactions and 6 genes.
The model file names no subsystems; reactions are grouped by the subsystem or pathway that their identifiers have in BiGG, VMH, KEGG or MetaCyc, so a group may be only a fragment of its pathway.

1. Isocitrate lyase, EC 4.1.3.1
   Isocitrate → Glyoxylate + Succinate  (cytosol)
   Genes: WP_061939625.1

2. Malic enzyme (NADP), EC 1.1.1.40
   L-Malate + NADP+ → CO2 + NADPH + Pyruvate  (cytosol)
   Genes: WP_061937549.1

3. Inorganic diphosphatase, EC 3.6.1.1
   H2O + Diphosphate → H+ + 2 Phosphate  (cytosol)
   Genes: WP_061939340.1 or WP_061940275.1

4. Inorganic triphosphatase, EC 3.6.1.25
   H2O + Inorganic triphosphate → H+ + Phosphate + Diphosphate  (cytosol)
   Genes: WP_061940275.1

5. Phosphoenolpyruvate carboxylase, EC 4.1.1.31
   CO2 + H2O + Phosphoenolpyruvate → H+ + Oxaloacetate + Phosphate  (cytosol)
   Genes: WP_099047213.1

6. Phosphoenolpyruvate carboxykinase, EC 4.1.1.49
   ATP + Oxaloacetate → ADP + CO2 + Phosphoenolpyruvate  (cytosol)
   Genes: WP_061945597.1